Organism: Coffea canephora
Source: MapMan bin assignment (PLAZA 5.0)

Genes assigned to this bin (1):
- Cc11_g10310

MapMan bin: RNA processing > pre-mRNA splicing > spliceosome-associated non-snRNP factor activities > splicing regulatory kinase (PRP4K)
Identifier: 16.2.6.8
Parent bin: RNA processing > pre-mRNA splicing > spliceosome-associated non-snRNP factor activities
